Protein sumoylation in Tetrapisispora phaffii CBS 4417

Class: Protein modification. Proteins placed by automatic annotation (unreviewed entries).

Other members. Genes: TPHA0E02040 (TPHA_0E02040, G8BTR8), TPHA0J02980 (TPHA_0J02980, G8BY67), TPHA0J02760 (TPHA_0J02760, G8BZ05), TPHA0O00820 (TPHA_0O00820, G8C1M3)
